NAD(+) biosynthesis in Mucilaginibacter ginkgonis

Class: Cofactor biosynthesis. Proteins placed by automatic annotation (unreviewed entries).

Sub-pathway: iminoaspartate from L-aspartate (oxidase route)
Step 1 of 1: L-aspartate oxidase (EC 1.4.3.16). Genes: nadB (GO620_014485, A0A6I4I2B7)
  L-aspartate + O2 = iminosuccinate + H2O2 [RHEA:25876]

Sub-pathway: quinolinate from L-kynurenine
Step 2 of 3: kynureninase (EC 3.7.1.3). Genes: kynU (GO620_008275, A0A6I4HX58)
  3-hydroxy-L-kynurenine + H2O = 3-hydroxyanthranilate + L-alanine + H(+) [RHEA:25143]
  L-kynurenine + H2O = anthranilate + L-alanine + H(+) [RHEA:16813]

Sub-pathway: quinolinate from iminoaspartate
Step 1 of 1: quinolinate synthase (EC 2.5.1.72). Genes: nadA (GO620_014480, A0A6I4HXH1)
  iminosuccinate + dihydroxyacetone phosphate = quinolinate + phosphate + 2 H2O + H(+) [RHEA:25888]

Sub-pathway: nicotinate D-ribonucleotide from quinolinate
Step 1 of 1: nicotinate-nucleotide diphosphorylase (carboxylating) (EC 2.4.2.19). Genes: nadC (GO620_009650, A0A6I4I0U0)
  nicotinate beta-D-ribonucleotide + CO2 + diphosphate = quinolinate + 5-phospho-alpha-D-ribose 1-diphosphate + 2 H(+) [RHEA:12733]

Sub-pathway: deamido-NAD(+) from nicotinate D-ribonucleotide
Step 1 of 1: nicotinate-nucleotide adenylyltransferase (EC 2.7.7.18). Genes: nadD (GO620_011820, A0A6I4INM6)
  nicotinate beta-D-ribonucleotide + ATP + H(+) = deamido-NAD(+) + diphosphate [RHEA:22860]

Sub-pathway: NAD(+) from deamido-NAD(+) (L-Gln route)
Step 1 of 1: NAD(+) synthase (glutamine-hydrolyzing) (EC 6.3.5.1). Genes: nadE (GO620_001140, A0A6I4HUQ5)
  deamido-NAD(+) + L-glutamine + ATP + H2O = L-glutamate + AMP + diphosphate + NAD(+) + H(+) [RHEA:24384]
